Aromatic Compounds Degradation, B Ketoadipate pathway in Vibrio natriegens NBRC 15636 = ATCC 14048 = DSM 759
Subsystem of model_VN_M9_vio-fad (27410/group-assignment-2021-group_1_vibrio_natriegens_2021), a genome-scale metabolic model of Vibrio natriegens NBRC 15636 = ATCC 14048 = DSM 759. It holds 12 reactions and 14 genes.
The model file names no subsystems; reactions are grouped by the subsystem or pathway that their identifiers have in BiGG, VMH, KEGG or MetaCyc, so a group may be only a fragment of its pathway.

- 4-Hydroxybenzoate + H+ + NADPH + O2 => H2O + NADP+ + 3,4-Dihydroxybenzoate in the cytosol. 4 hydroxybenzoate NADPHoxygen oxidoreductase  3 hydroxylating (EC 1.14.13.33), encoded by WP_020334249.1.
- O2 + 3,4-Dihydroxybenzoate => 2 H+ + Cis,cis-Butadiene-1,2,4-tricarboxylate in the cytosol. Protocatechuate 3 4 dioxygenase (EC 1.13.11.3), encoded by WP_020335956.1.
- H+ + Cis,cis-Butadiene-1,2,4-tricarboxylate => 4-Carboxymuconolactone in the cytosol. MUCCY kt (EC 5.5.1.2), no gene assigned.
- H+ + 4-Carboxymuconolactone => CO2 + 5-Oxo-4,5-dihydrofuran-2-acetate in the cytosol. 4CMLCL kt (EC 4.1.1.44), encoded by WP_174522158.1.
- Mucolactone <=> 5-Oxo-4,5-dihydrofuran-2-acetate in the cytosol. Mucolactone isomerase (EC 5.3.3.4), encoded by WP_014233845.1.
- H2O + 5-Oxo-4,5-dihydrofuran-2-acetate => H+ + 3-Oxoadipate in the cytosol. 3-oxoadipate enol-lactone hydrolase (EC 3.1.1.24), encoded by WP_014231330.1 or WP_020334201.1.
- Succinyl-CoA + 3-Oxoadipate => 3-Oxoadipyl-CoA + Succinate in the cytosol. 3-oxoadipate CoA-transferase (EC 2.8.3.6), encoded by WP_020334203.1.
- H+ + NADH + O2 + Benzoate => NAD+ + Cis-1,2-Dihydroxycyclohexa-3,5-diene-1-carboxylate in the cytosol. Benzoate 1,2-dioxygenase (EC 1.14.12.10), encoded by (WP_020334208.1 and WP_020334209.1) or (WP_020334207.1 and WP_020334208.1 and WP_020334209.1).
- NAD+ + Cis-1,2-Dihydroxycyclohexa-3,5-diene-1-carboxylate => CO2 + NADH + Catechol in the cytosol. 1,2-dihydrodihydroxybenzoate dehydrogenase (EC 1.3.1.25), encoded by WP_020334210.1.
- O2 + Catechol => 2 H+ + Cis,cis-Muconate in the cytosol. Catechol 1,2-dioxygenase; (EC 1.13.11.1), encoded by WP_020334206.1.
- H+ + Cis,cis-Muconate <=> Mucolactone in the cytosol. Muconate cycloisomerase (EC 5.5.1.1), encoded by WP_020334205.1.
- 3-Dehydroshikimate => H2O + 3,4-Dihydroxybenzoate in the cytosol. Dehydroshikimate dehydratase (EC 4.2.1.118), encoded by WP_020334238.1.

Genes: WP_020334203.1, WP_174522158.1, WP_020334249.1, WP_020334208.1, WP_020334209.1, WP_020334207.1, WP_020334210.1, WP_020334206.1, WP_020334238.1, WP_020334205.1, WP_014233845.1, WP_014231330.1, WP_020334201.1, WP_020335956.1